Membrane Metabolism in Hyphomonas neptunium ATCC 15444
Subsystem of EMBL GEMs Hyphomonas neptunium ATCC 15444, a genome-scale metabolic model of Hyphomonas neptunium ATCC 15444. It holds 11 reactions and 4 genes.
The model file names no subsystems; reactions are grouped by the subsystem or pathway that their identifiers have in BiGG, VMH, KEGG or MetaCyc, so a group may be only a fragment of its pathway.

reaction | equation | compartment | EC | gene rule | PMID
FASm220 | 3 H+ + (S)-Methylmalonyl-CoA + 2 NADPH + Arachidic acid -> CO2 + CoA + H2O + 2 NADP+ + Methyl behenic acid | cytosol | - | WP_083759060.1 | -
FASm240 | 3 H+ + (S)-Methylmalonyl-CoA + 2 NADPH + Methyl behenic acid -> CO2 + CoA + H2O + 2 NADP+ + Dimethyl lignoceric acid | cytosol | - | WP_083759060.1 | -
FASm260 | 3 H+ + (S)-Methylmalonyl-CoA + 2 NADPH + Dimethyl lignoceric acid -> CO2 + CoA + H2O + 2 NADP+ + Tri-methyl hexacosanoate | cytosol | - | WP_083759060.1 | -
FASm280 | 3 H+ + (S)-Methylmalonyl-CoA + 2 NADPH + Tri-methyl hexacosanoate -> CO2 + CoA + H2O + 2 NADP+ + Tetra-methyl octacosanoate | cytosol | - | WP_083759060.1 | -
PDIMAS | 2 H+ + 2 Tetra-methyl octacosanoate + Phthiocerol A -> 2 H2O + Phthiocerol dimycocerosate A (Mtb) | cytosol | - | - | -
GGLUCT2 | 5 L Glutamyl L alanine -> L-Alanine + 5-Oxoproline | cytosol | - | - | -
ARACHTA | Acyl carrier protein + Arachidyl coenzyme A <-> CoA + Eicosanoyl-ACP (n-C20:0) | cytosol | - | - | -
PREPTHS | 14 H+ + 2 Malonyl-CoA + 2 (S)-Methylmalonyl-CoA + 10 NADPH + Eicosanoyl-ACP (n-C20:0) -> 2 CO2 + 4 CoA + 5 H2O + 10 NADP+ + Phthiocerol precursor bound ACP | cytosol | - | WP_011646208.1 and WP_011646822.1 and WP_049755098.1 and WP_083759060.1 | -
PREPHACPH | H2O + Phthiocerol precursor bound ACP -> Acyl carrier protein + H+ + Phthiocerol precursor | cytosol | - | - | -
PHTHDLS | H+ + Phthiocerol precursor -> CO2 + Phthiodolone | cytosol | - | - | -
PHTHS | S-Adenosyl-L-methionine + NADPH + Phthiodolone -> S-Adenosyl-L-homocysteine + NADP+ + Phthiocerol A | cytosol | - | - | -